A KEGG organism pathway
Organism: Brachybacterium kimchii (Prokaryotes > Bacteria > Actinomycetota > Brachybacterium)
Derived from the reference map by orthology, which does not show that the pathway is active here.

## Reaction sequence 1
Step 1: Acetyl-CoA <=> Acetoacetyl-CoA. 2 Acetyl-CoA <=> CoA + Acetoacetyl-CoA (R00238, EC 2.3.1.9). Catalysed by acetyl-CoA C-acetyltransferase: M4486_00245, M4486_15775.
Step 2: Acetoacetyl-CoA + Acetyl-CoA => (S)-3-Hydroxy-3-methylglutaryl-CoA. (S)-3-Hydroxy-3-methylglutaryl-CoA + CoA <=> Acetyl-CoA + H2O + Acetoacetyl-CoA (R01978, EC 2.3.3.10). Catalysed by hydroxymethylglutaryl-CoA synthase: M4486_02095.
Step 3: (S)-3-Hydroxy-3-methylglutaryl-CoA => (R)-Mevalonate. (R)-Mevalonate + CoA + 2 NADP+ <=> (S)-3-Hydroxy-3-methylglutaryl-CoA + 2 NADPH + 2 H+ (R02082, EC 1.1.1.34). Catalysed by hydroxymethylglutaryl-CoA reductase (NADPH): M4486_02090.
Step 4: (R)-Mevalonate => (R)-5-Phosphomevalonate. ATP + (R)-Mevalonate <=> ADP + (R)-5-Phosphomevalonate (R02245, EC 2.7.1.36). Catalysed by mevalonate kinase: mvk (M4486_02070).
Step 5: (R)-5-Phosphomevalonate => (R)-5-Diphosphomevalonate. ATP + (R)-5-Phosphomevalonate <=> ADP + (R)-5-Diphosphomevalonate (R03245, EC 2.7.4.2). Catalysed by phosphomevalonate kinase: M4486_02080.
Step 6: (R)-5-Diphosphomevalonate => Isopentenyl diphosphate. ATP + (R)-5-Diphosphomevalonate <=> ADP + Orthophosphate + Isopentenyl diphosphate + CO2 (R01121, EC 4.1.1.33). Catalysed by diphosphomevalonate decarboxylase: mvaD (M4486_02075).
Step 7: Isopentenyl diphosphate <=> Dimethylallyl diphosphate (R01123, EC 5.3.3.2). Catalysed by isopentenyl-diphosphate Delta-isomerase: fni (M4486_02085).

## Reaction sequence 2
Step 1: Dimethylallyl diphosphate + Isopentenyl diphosphate => Geranyl diphosphate. Dimethylallyl diphosphate + Isopentenyl diphosphate <=> Diphosphate + Geranyl diphosphate (R01658, EC 2.5.1.1). Catalysed by geranylgeranyl diphosphate synthase, type I: M4486_06535.
Step 2: Geranyl diphosphate + Isopentenyl diphosphate => trans,trans-Farnesyl diphosphate. Geranyl diphosphate + Isopentenyl diphosphate <=> Diphosphate + trans,trans-Farnesyl diphosphate (R02003, EC 2.5.1.10). Catalysed by geranylgeranyl diphosphate synthase, type I: M4486_06535.
Step 3: trans,trans-Farnesyl diphosphate + Isopentenyl diphosphate => Geranylgeranyl diphosphate. trans,trans-Farnesyl diphosphate + Isopentenyl diphosphate <=> Diphosphate + Geranylgeranyl diphosphate (R02061, EC 2.5.1.29). Catalysed by geranylgeranyl diphosphate synthase, type I: M4486_06535.

## Further reactions
* 2-C-Methyl-D-erythritol 4-phosphate => 4-(Cytidine 5'-diphospho)-2-C-methyl-D-erythritol. 2-C-Methyl-D-erythritol 4-phosphate + CTP <=> 4-(Cytidine 5'-diphospho)-2-C-methyl-D-erythritol + Diphosphate (R05633, EC 2.7.7.60). Catalysed by 2-C-methyl-D-erythritol 4-phosphate cytidylyltransferase: M4486_10430.
* Geranyl diphosphate + Isopentenyl diphosphate => 2-cis,6-trans-Farnesyl diphosphate. Geranyl diphosphate + Isopentenyl diphosphate <=> 2-cis,6-trans-Farnesyl diphosphate + Diphosphate (R08528, EC 2.5.1.68). Catalysed by short-chain Z-isoprenyl diphosphate synthase: M4486_00450.
* trans,trans-Farnesyl diphosphate => di-trans,poly-cis-Undecaprenyl diphosphate. trans,trans-Farnesyl diphosphate + 8 Isopentenyl diphosphate <=> di-trans,poly-cis-Undecaprenyl diphosphate + 8 Diphosphate (R06447, EC 2.5.1.31). Catalysed by undecaprenyl diphosphate synthase: M4486_03480.

The pathway described above: Terpenoid backbone biosynthesis - Brachybacterium kimchii
KEGG pathway bki00900
Class: Metabolism > Metabolism of terpenoids and polyketides

## Modules complete in this genome
* C10-C20 isoprenoid biosynthesis, bacteria (M00364)
* C10-C20 isoprenoid biosynthesis, archaea (M00365)
* C5 isoprenoid biosynthesis, mevalonate pathway (M00095)
